Organism: Tetrahymena thermophila SB210. Proteins placed by automatic annotation (unreviewed entries).

Sub-pathway: 5-amino-1-(5-phospho-D-ribosyl)imidazole-4-carboxamide from 5-amino-1-(5-phospho-D-ribosyl)imidazole-4-carboxylate
Step 2 of 2: adenylosuccinate lyase (EC 4.3.2.2). Genes: TTHERM_00377250 (Q23FJ3)
  (2S)-2-[5-amino-1-(5-phospho-beta-D-ribosyl)imidazole-4-carboxamido]succinate = 5-amino-1-(5-phospho-beta-D-ribosyl)imidazole-4-carboxamide + fumarate [RHEA:23920]
  N(6)-(1,2-dicarboxyethyl)-AMP = fumarate + AMP [RHEA:16853]

Pathway: IMP biosynthesis via de novo pathway (purine metabolism) in Tetrahymena thermophila SB210.
